Pathway: Monobactam biosynthesis - Termitidicoccus mucosus
KEGG pathway tmv00261
Organism: Termitidicoccus mucosus (Prokaryotes > Bacteria > Verrucomicrobiota > Termitidicoccus)
The steps and any description are KEGG's general ones. This genome's genes are matched to them by orthology.
Class: Metabolism > Biosynthesis of other secondary metabolites

Monobactams are beta-lactam antibiotics containing a monocyclic beta-lactam nucleus, which is structurally different from penicillin and cephalosporin core structures with another fused ring. This diagram shows biosynthesis of nocardicin A, a naturally occurring monobactam, via the pentapeptide formed by condensation of L-4-hydroxyphenylglycine (L-pHPG), L-arginine and L-serine. Other naturally occurring monobactams are also shown but the biosynthetic pathway is not yet fully characterized. Sulfazecin and other 3-aminomonobactamic acid derivatives are derived from serine or threonine, and tabtoxinine-beta-lactam is a phytotoxin. Aztreonam, a synthetic monobactam originally isolated as SQ 26,180 from Chromobacterium violaceum, is the first clinically used monobactam.

Reactions:
* L-Aspartate => 4-Phospho-L-aspartate. ATP + L-Aspartate <=> ADP + 4-Phospho-L-aspartate (R00480, EC 2.7.2.4). Catalysed by aspartate kinase: OH491_21340.
* Sulfate => Adenylyl sulfate. ATP + Sulfate <=> Diphosphate + Adenylyl sulfate (R00529, EC 2.7.7.4). Catalysed by sulfate adenylyltransferase subunit 1: OH491_07705; sulfate adenylyltransferase subunit 2: cysD (OH491_07710).
* Pyruvate + L-Aspartate 4-semialdehyde => (2S,4S)-4-Hydroxy-2,3,4,5-tetrahydrodipicolinate. L-Aspartate 4-semialdehyde + Pyruvate <=> (2S,4S)-4-Hydroxy-2,3,4,5-tetrahydrodipicolinate + H2O (R10147, EC 4.3.3.7). Catalysed by 4-hydroxy-tetrahydrodipicolinate synthase: OH491_04020, OH491_11415, dapA (OH491_17160), OH491_17215, OH491_20900, OH491_26075.
* (2S,4S)-4-Hydroxy-2,3,4,5-tetrahydrodipicolinate => 2,3,4,5-Tetrahydrodipicolinate. 2,3,4,5-Tetrahydrodipicolinate + NAD+ + H2O <=> (2S,4S)-4-Hydroxy-2,3,4,5-tetrahydrodipicolinate + NADH + H+ (R04198, EC 1.17.1.8). Catalysed by 4-hydroxy-tetrahydrodipicolinate reductase: dapB (OH491_17165).
* (2S,4S)-4-Hydroxy-2,3,4,5-tetrahydrodipicolinate => 2,3,4,5-Tetrahydrodipicolinate. 2,3,4,5-Tetrahydrodipicolinate + NADP+ + H2O <=> (2S,4S)-4-Hydroxy-2,3,4,5-tetrahydrodipicolinate + NADPH + H+ (R04199, EC 1.17.1.8). Catalysed by 4-hydroxy-tetrahydrodipicolinate reductase: dapB.

Other genes on the map:
* OH491_05070: aspartate-semialdehyde dehydrogenase [K00133; EC 1.2.1.11]
